One subsystem of EMBL GEMs Legionella fairfieldensis ATCC 49588, a genome-scale metabolic model of Legionella fairfieldensis ATCC 49588: 30 reactions and 11 genes.
The model file names no subsystems; reactions are grouped by the subsystem or pathway that their identifiers have in BiGG, VMH, KEGG or MetaCyc, so a group may be only a fragment of its pathway.

1. 4 aminobutyrate reversible transport in via proton symport
   4-Aminobutanoate [extracellular space] + H+ [extracellular space] <-> 4-Aminobutanoate [cytosol] + H+ [cytosol]
   Genes: WP_028387516.1

2. Acetoacetate transport via proton symport
   Acetoacetate [extracellular space] + H+ [extracellular space] <-> Acetoacetate [cytosol] + H+ [cytosol]

3. Acetaldehyde reversible transport
   Acetaldehyde [extracellular space] <-> Acetaldehyde [cytosol]
   Genes: none (spontaneous)

4. 2 oxoglutarate reversible transport via symport
   2-Oxoglutarate [extracellular space] + H+ [extracellular space] <-> 2-Oxoglutarate [cytosol] + H+ [cytosol]
   Genes: WP_051555251.1

5. L alanine reversible transport via proton symport
   L-Alanine [extracellular space] + H+ [extracellular space] <-> L-Alanine [cytosol] + H+ [cytosol]
   Genes: WP_028387516.1

6. L arganine reversible transport via proton symport
   L-Arginine [extracellular space] + H+ [extracellular space] -> L-Arginine [cytosol] + H+ [cytosol]
   Genes: WP_028388463.1 or WP_028388995.1

7. Butyrate transport via proton symport, reversible
   Butyrate (n-C4:0) [extracellular space] + H+ [extracellular space] <-> Butyrate (n-C4:0) [cytosol] + H+ [cytosol]

8. Benzoate transport (diffusion)
   Benzoate [extracellular space] <-> Benzoate [cytosol]
   Genes: none (spontaneous)

9. Choline transport via proton symport
   Choline [extracellular space] + H+ [extracellular space] <-> Choline [cytosol] + H+ [cytosol]

10. CO2 transporter via diffusion
   CO2 [extracellular space] <-> CO2 [cytosol]
   Genes: none (spontaneous)

11. Ethanolamine transport via diffusion  extracellular
   Ethanolamine [extracellular space] <-> Ethanolamine [cytosol]

12. Formate transport via diffusion
   Formate [extracellular space] <-> Formate [cytosol]

13. Glyceraldehyde facilitated diffusion
   D-Glyceraldehyde [extracellular space] <-> D-Glyceraldehyde [cytosol]

14. Glycine reversible transport via proton symport
   Glycine [extracellular space] + H+ [extracellular space] <-> Glycine [cytosol] + H+ [cytosol]
   Genes: WP_028387516.1

15. Guanine reversible transport via proton symport
   Guanine [extracellular space] + H+ [extracellular space] -> Guanine [cytosol] + H+ [cytosol]
   Genes: WP_035918486.1

16. H2O transport via diffusion
   H2O [extracellular space] <-> H2O [cytosol]
   Genes: WP_028388186.1 (can also be spontaneous)

17. H2St
   Hydrogen sulfide [extracellular space] <-> Hydrogen sulfide [cytosol]
   Genes: none (spontaneous)

18. Hypoxanthine reversible transport via proton symport
   H+ [extracellular space] + Hypoxanthine [extracellular space] -> H+ [cytosol] + Hypoxanthine [cytosol]
   Genes: WP_035918486.1

19. Potassium reversible transport  via proton symport
   H+ [extracellular space] + Potassium [extracellular space] -> H+ [cytosol] + Potassium [cytosol]
   Genes: WP_028387631.1

20. L lactate reversible transport via proton symport
   H+ [extracellular space] + L-Lactate [extracellular space] <-> H+ [cytosol] + L-Lactate [cytosol]

21. Methanol diffusion
   Methanol [extracellular space] <-> Methanol [cytosol]

22. Nicotinic acid transport
   Nicotinate [extracellular space] -> Nicotinate [cytosol]

23. Ammonia reversible transport
   Ammonium [extracellular space] <-> Ammonium [cytosol]
   Genes: none (spontaneous)

24. O2 transport  diffusion
   O2 [extracellular space] <-> O2 [cytosol]
   Genes: none (spontaneous)

25. Phosphate reversible transport via symport
   H+ [extracellular space] + Phosphate [extracellular space] <-> H+ [cytosol] + Phosphate [cytosol]
   Genes: WP_028388909.1 or WP_028388994.1

26. L proline reversible transport via proton symport
   H+ [extracellular space] + L-Proline [extracellular space] <-> H+ [cytosol] + L-Proline [cytosol]
   Genes: WP_010652882.1

27. Putrescine/ornithine antiporter
   Ornithine [cytosol] + Putrescine [extracellular space] <-> Putrescine [cytosol] + Ornithine [extracellular space]
   Genes: WP_028387516.1

28. Spermidine transport out via proton antiport
   Spermidine [cytosol] + H+ [extracellular space] -> H+ [cytosol] + Spermidine [extracellular space]
   Genes: WP_028388535.1

29. Thiamine transport in via proton symport
   H+ [extracellular space] + Thiamin [extracellular space] -> H+ [cytosol] + Thiamin [cytosol]

30. Xanthine reversible transport
   Xanthine [extracellular space] <-> Xanthine [cytosol]

Genes: WP_028387516.1, WP_051555251.1, WP_028388463.1, WP_028388995.1, WP_035918486.1, WP_028388186.1, WP_028387631.1, WP_028388909.1, WP_028388994.1, WP_010652882.1, WP_028388535.1

Subsystem: Transport, extracellular